Organism: Sphingobacterium allocomposti. Proteins placed by automatic annotation (unreviewed entries).

Sub-pathway: IMP from 5-formamido-1-(5-phospho-D-ribosyl)imidazole-4-carboxamide
Step 1 of 1: IMP cyclohydrolase (EC 3.5.4.10); phosphoribosylaminoimidazolecarboxamide formyltransferase (EC 2.1.2.3). Genes: purH (BC792_11444, A0A5S5DAP4)
  IMP + H2O = 5-formamido-1-(5-phospho-D-ribosyl)imidazole-4-carboxamide [RHEA:18445]
  (6R)-10-formyltetrahydrofolate + 5-amino-1-(5-phospho-beta-D-ribosyl)imidazole-4-carboxamide = 5-formamido-1-(5-phospho-D-ribosyl)imidazole-4-carboxamide + (6S)-5,6,7,8-tetrahydrofolate [RHEA:22192]

Sub-pathway: N(1)-(5-phospho-D-ribosyl)glycinamide from 5-phospho-alpha-D-ribose 1-diphosphate
Step 2 of 2: phosphoribosylamine--glycine ligase (EC 6.3.4.13). Genes: purD (BC792_11831, A0A5S5D7X4)
  5-phospho-beta-D-ribosylamine + glycine + ATP = N(1)-(5-phospho-beta-D-ribosyl)glycinamide + ADP + phosphate + H(+) [RHEA:17453]

Sub-pathway: N(2)-formyl-N(1)-(5-phospho-D-ribosyl)glycinamide from N(1)-(5-phospho-D-ribosyl)glycinamide (10-formyl THF route)
Step 1 of 1: phosphoribosylglycinamide formyltransferase 1 (EC 2.1.2.2). Genes: purN (BC792_11442, A0A5S5DB97)
  N(1)-(5-phospho-beta-D-ribosyl)glycinamide + (6R)-10-formyltetrahydrofolate = N(2)-formyl-N(1)-(5-phospho-beta-D-ribosyl)glycinamide + (6S)-5,6,7,8-tetrahydrofolate + H(+) [RHEA:15053]

Sub-pathway: 5-amino-1-(5-phospho-D-ribosyl)imidazole from N(2)-formyl-N(1)-(5-phospho-D-ribosyl)glycinamide
Step 1 of 2: phosphoribosylformylglycinamidine synthase (EC 6.3.5.3). Genes: purL (BC792_12781, A0A5S5D480)
  N(2)-formyl-N(1)-(5-phospho-beta-D-ribosyl)glycinamide + L-glutamine + ATP + H2O = 2-formamido-N(1)-(5-O-phospho-beta-D-ribosyl)acetamidine + L-glutamate + ADP + phosphate + H(+) [RHEA:17129]
Step 2 of 2: phosphoribosylformylglycinamidine cyclo-ligase (EC 6.3.3.1). Genes: BC792_103227 (A0A5S5DMX4)
  2-formamido-N(1)-(5-O-phospho-beta-D-ribosyl)acetamidine + ATP = 5-amino-1-(5-phospho-beta-D-ribosyl)imidazole + ADP + phosphate + H(+) [RHEA:23032]

Sub-pathway: 5-amino-1-(5-phospho-D-ribosyl)imidazole-4-carboxylate from 5-amino-1-(5-phospho-D-ribosyl)imidazole (N5-CAIR route)
Step 1 of 2: 5-(carboxyamino)imidazole ribonucleotide synthase (EC 6.3.4.18). Genes: purK (BC792_101308, A0A5S5DRU2)
  5-amino-1-(5-phospho-beta-D-ribosyl)imidazole + hydrogencarbonate + ATP = 5-carboxyamino-1-(5-phospho-D-ribosyl)imidazole + ADP + phosphate + 2 H(+) [RHEA:19317]
Step 2 of 2: 5-(carboxyamino)imidazole ribonucleotide mutase (EC 5.4.99.18). Genes: purE (BC792_101309, A0A5S5DRY6)
  5-carboxyamino-1-(5-phospho-D-ribosyl)imidazole + H(+) = 5-amino-1-(5-phospho-D-ribosyl)imidazole-4-carboxylate [RHEA:13193]

Sub-pathway: 5-amino-1-(5-phospho-D-ribosyl)imidazole-4-carboxamide from 5-amino-1-(5-phospho-D-ribosyl)imidazole-4-carboxylate
Step 1 of 2: phosphoribosylaminoimidazolesuccinocarboxamide synthase (EC 6.3.2.6). Genes: purC (BC792_101144, A0A5S5DRI3)
  5-amino-1-(5-phospho-D-ribosyl)imidazole-4-carboxylate + L-aspartate + ATP = (2S)-2-[5-amino-1-(5-phospho-beta-D-ribosyl)imidazole-4-carboxamido]succinate + ADP + phosphate + 2 H(+) [RHEA:22628]
Step 2 of 2: adenylosuccinate lyase (EC 4.3.2.2). Genes: BC792_10696 (A0A5S5DKE4)
  N(6)-(1,2-dicarboxyethyl)-AMP = fumarate + AMP [RHEA:16853]
  (2S)-2-[5-amino-1-(5-phospho-beta-D-ribosyl)imidazole-4-carboxamido]succinate = 5-amino-1-(5-phospho-beta-D-ribosyl)imidazole-4-carboxamide + fumarate [RHEA:23920]

Sub-pathway: formate from 10-formyl-5,6,7,8-tetrahydrofolate
Step 1 of 1: formyltetrahydrofolate deformylase (EC 3.5.1.10). Genes: purU (BC792_13113, A0A5S5CXH1)
  (6R)-10-formyltetrahydrofolate + H2O = (6S)-5,6,7,8-tetrahydrofolate + formate + H(+) [RHEA:19833]

Pathway: IMP biosynthesis via de novo pathway (purine metabolism) in Sphingobacterium allocomposti.
